DNA replication in Acinetobacter bohemicus

Class: Genetic information processing. Proteins placed by automatic annotation (unreviewed entries).

Member: ribonucleoside-diphosphate reductase (EC 1.17.4.1). Genes: SAMN05444586_101144 (A0A1I6TJ27)
  a 2'-deoxyribonucleoside 5'-diphosphate + [thioredoxin]-disulfide + H2O = a ribonucleoside 5'-diphosphate + [thioredoxin]-dithiol [RHEA:23252]
Other members. Genes: SAMN05444586_101146 (A0A1I6TJ89)
